Styrene degradation in Thermoanaerobacter sp. (strain X514)
Subsystem of Path2Models BMID000000141917, a genome-scale metabolic model of Thermoanaerobacter sp. (strain X514). It holds 2 reactions and 2 genes.
The model assigns no subsystems; reactions are grouped by the KEGG pathway of their KEGG reaction, so a group may be only a fragment of its pathway. Arrows are two-way because the pipeline did not curate directions.

reaction | equation | compartment | EC | gene rule | PMID
MNXR706_i: 2-phenylacetamide amidohydrolase | H(+) + H2O + 2-phenylacetamide <=> H(+) + NH4(+) + phenylacetate | intracellular | 3.5.1.4 | Teth514_1104 | -
MNXR55043_i: R05551 | H2O + acrylamide <=> acrylate + NH4(+) | intracellular | 3.5.1.4, 3.5.1.49 | Teth514_1104 or MetaCyc_GHCK_549_MONOMER | -